Cysteine and methionine metabolism - Agreia sp. COWG
KEGG pathway agx00270
Organism: Agreia sp. COWG (Prokaryotes > Bacteria > Actinomycetota > Agreia)
Genes are placed on KEGG's reference pathway by orthology. The organism may not use every step.
Class: Metabolism > Amino acid metabolism

Cysteine and methionine are sulfur-containing amino acids. Cysteine is synthesized from serine through different pathways in different organism groups. In bacteria and plants, cysteine is converted from serine (via acetylserine) by transfer of hydrogen sulfide. In animals, methionine-derived homocysteine is used as sulfur source and its condensation product with serine (cystathionine) is converted to cysteine. Cysteine is metabolized to pyruvate in multiple routes. Methionine is an essential amino acid, which animals cannot synthesize. In bacteria and plants, methionine is synthesized from aspartate. S-Adenosylmethionine (SAM), synthesized from methionine and ATP, is a methyl group donor in many important transfer reactions including DNA methylation for regulation of gene expression. SAM may also be used to regenerate methionine in the methionine salvage pathway.

Methionine biosynthesis, aspartate => homoserine => methionine (module M00017, complete in this genome):
1. L-Aspartate => 4-Phospho-L-aspartate. ATP + L-Aspartate <=> ADP + 4-Phospho-L-aspartate (R00480, EC 2.7.2.4). Catalysed by aspartate kinase: ask (AGREI_0722).
2. 4-Phospho-L-aspartate => L-Aspartate 4-semialdehyde. L-Aspartate 4-semialdehyde + Orthophosphate + NADP+ <=> 4-Phospho-L-aspartate + NADPH + H+ (R02291, EC 1.2.1.11). Catalysed by aspartate-semialdehyde dehydrogenase: asd (AGREI_0723).
3. L-Aspartate 4-semialdehyde <=> L-Homoserine. L-Homoserine + NAD+ <=> L-Aspartate 4-semialdehyde + NADH + H+ (R01773, EC 1.1.1.3). Catalysed by homoserine dehydrogenase: hom (AGREI_1865). Alternatively: L-Homoserine + NADP+ <=> L-Aspartate 4-semialdehyde + NADPH + H+ (R01775, EC 1.1.1.3). Catalysed by homoserine dehydrogenase: hom.
4. L-Homoserine <=> O-Succinyl-L-homoserine. Succinyl-CoA + L-Homoserine <=> CoA + O-Succinyl-L-homoserine (R01777, EC 2.3.1.46). Catalysed by homoserine O-acetyltransferase/O-succinyltransferase: metXA (AGREI_1897).
5. O-Succinyl-L-homoserine => L-Cystathionine. O-Succinyl-L-homoserine + L-Cysteine <=> L-Cystathionine + Succinate (R03260, EC 2.5.1.48). Catalysed by cystathionine gamma-synthase: mccB (AGREI_0614).
6. From the product of step 3: L-Homoserine => O-Phospho-L-homoserine. ATP + L-Homoserine <=> ADP + O-Phospho-L-homoserine (R01771, EC 2.7.1.39). Catalysed by homoserine kinase: thrB (AGREI_1863).
7. O-Phospho-L-homoserine => L-Cystathionine. Reaction R13363. No gene is listed for this step.
8. L-Cystathionine => L-Homocysteine. L-Cystathionine + H2O <=> L-Homocysteine + Ammonia + Pyruvate (R01286, EC 4.4.1.13). Catalysed by cysteine-S-conjugate beta-lyase: AGREI_0647.
9. L-Homocysteine => L-Methionine. 5-Methyltetrahydropteroyltri-L-glutamate + L-Homocysteine <=> Tetrahydropteroyltri-L-glutamate + L-Methionine (R04405, EC 2.1.1.14). Catalysed by 5-methyltetrahydropteroyltriglutamate--homocysteine methyltransferase: AGREI_2166.

Methionine degradation (module M00035, complete in this genome):
1. L-Methionine => S-Adenosyl-L-methionine. Orthophosphate + Diphosphate + S-Adenosyl-L-methionine <=> ATP + L-Methionine + H2O (R00177, EC 2.5.1.6). Catalysed by S-adenosylmethionine synthetase: metK (AGREI_1572).
2. S-Adenosyl-L-methionine => S-Adenosyl-L-homocysteine. S-Adenosyl-L-methionine + DNA cytosine <=> S-Adenosyl-L-homocysteine + 5-Methylcytosine in DNA (R04858, EC 2.1.1.37). Catalysed by DNA (cytosine-5)-methyltransferase 1: naeIM (AGREI_2985).
3. S-Adenosyl-L-homocysteine => L-Homocysteine. S-Adenosyl-L-homocysteine + H2O <=> Adenosine + L-Homocysteine (R00192, EC 3.13.2.1). Catalysed by adenosylhomocysteinase: ahcY (AGREI_0855), AGREI_3107.
4. L-Serine + L-Homocysteine => L-Cystathionine. L-Serine + L-Homocysteine <=> L-Cystathionine + H2O (R01290, EC 4.2.1.22). Catalysed by cystathionine beta-synthase: AGREI_0613, AGREI_2179.

Cysteine biosynthesis, serine => cysteine (module M00021, complete in this genome):
1. L-Serine <=> O-Acetyl-L-serine. L-Serine + Acetyl-CoA <=> O-Acetyl-L-serine + CoA (R00586, EC 2.3.1.30). Catalysed by serine O-acetyltransferase: AGREI_0107.
2. O-Acetyl-L-serine + Hydrogen sulfide => L-Cysteine. O-Acetyl-L-serine + Hydrogen sulfide <=> L-Cysteine + Acetate (R00897, EC 2.5.1.47). Catalysed by cysteine synthase: cysK (AGREI_0106).

Further reactions:
  5-Methylthio-D-ribose => S-Methyl-5-thio-D-ribose 1-phosphate. ATP + 5-Methylthio-D-ribose <=> ADP + S-Methyl-5-thio-D-ribose 1-phosphate (R04143, EC 2.7.1.100). Catalysed by 5-methylthioribose kinase: mtnK (AGREI_2662), AGREI_2667.
  S-Methyl-5-thio-D-ribose 1-phosphate <=> S-Methyl-5-thio-D-ribulose 1-phosphate (R04420, EC 5.3.1.23). Catalysed by methylthioribose-1-phosphate isomerase: AGREI_2668.
  S-Methyl-5-thio-D-ribulose 1-phosphate => 2,3-Diketo-5-methylthiopentyl-1-phosphate. S-Methyl-5-thio-D-ribulose 1-phosphate <=> 2,3-Diketo-5-methylthiopentyl-1-phosphate + H2O (R07392, EC 4.2.1.109). Catalysed by methylthioribulose-1-phosphate dehydratase: mtnB (AGREI_2665).
  2,3-Diketo-5-methylthiopentyl-1-phosphate => 1,2-Dihydroxy-5-(methylthio)pent-1-en-3-one. 2,3-Diketo-5-methylthiopentyl-1-phosphate + H2O <=> 1,2-Dihydroxy-5-(methylthio)pent-1-en-3-one + Orthophosphate (R07395, EC 3.1.3.77). Catalysed by enolase-phosphatase E1: mtnC (AGREI_2666).
  1,2-Dihydroxy-5-(methylthio)pent-1-en-3-one => 4-Methylthio-2-oxobutanoic acid. 1,2-Dihydroxy-5-(methylthio)pent-1-en-3-one + Oxygen <=> 4-Methylthio-2-oxobutanoic acid + Formate (R07364, EC 1.13.11.54). Catalysed by 1,2-dihydroxy-3-keto-5-methylthiopentene dioxygenase: mtnD (AGREI_2658).
  Methanethiol => L-Methionine. O-Acetyl-L-homoserine + Methanethiol <=> L-Methionine + Acetate (R00651, EC 2.5.1.49). Catalysed by O-acetylhomoserine (thiol)-lyase: metY (AGREI_0648), metY (AGREI_1896).
  1,2-Dihydroxy-5-(methylthio)pent-1-en-3-one => 3-(Methylthio)propanoate. 1,2-Dihydroxy-5-(methylthio)pent-1-en-3-one + Oxygen <=> 3-(Methylthio)propanoate + Formate + CO (R07363, EC 1.13.11.53). Catalysed by 1,2-dihydroxy-3-keto-5-methylthiopentene dioxygenase: mtnD.
  L-Homoserine => O-Acetyl-L-homoserine. Acetyl-CoA + L-Homoserine <=> CoA + O-Acetyl-L-homoserine (R01776, EC 2.3.1.31). Catalysed by homoserine O-acetyltransferase/O-succinyltransferase: metXA.
  O-Acetyl-L-homoserine => L-Homocysteine. O-Acetyl-L-homoserine + Hydrogen sulfide <=> L-Homocysteine + Acetate (R01287, EC 2.5.1.49). Catalysed by O-acetylhomoserine (thiol)-lyase: metY.
  O-Acetyl-L-homoserine => L-Homocysteine. O-Acetyl-L-homoserine + Thiosulfate + Thioredoxin + H+ <=> L-Homocysteine + Sulfite + Thioredoxin disulfide + Acetate (R02026). Catalysed by cystathionine gamma-synthase: mccB; O-acetylhomoserine (thiol)-lyase: metY.
  O-Acetyl-L-homoserine => L-Cystathionine. O-Acetyl-L-homoserine + L-Cysteine <=> L-Cystathionine + Acetate (R03217, EC 2.5.1.48). Catalysed by cystathionine gamma-synthase: mccB.
  O-Succinyl-L-homoserine => 2-Oxobutanoate. O-Succinyl-L-homoserine + H2O <=> 2-Oxobutanoate + Succinate + Ammonia (R00999, EC 2.5.1.48). Catalysed by cystathionine gamma-synthase: mccB.
  2-Oxobutanoate <=> (S)-2-Aminobutanoate. (S)-2-Aminobutanoate + 2-Oxoglutarate <=> 2-Oxobutanoate + L-Glutamate (R10991, EC 2.6.1.42). Catalysed by branched-chain amino acid aminotransferase: ilvE (AGREI_0912).
  O-Succinyl-L-homoserine => L-Homocysteine. O-Succinyl-L-homoserine + Hydrogen sulfide <=> L-Homocysteine + Succinate (R01288, EC 2.5.1.48). Catalysed by cystathionine gamma-synthase: mccB.
  L-Cysteine <=> Pyruvate. L-Cysteine + H2O <=> Hydrogen sulfide + Pyruvate + Ammonia (R00782, EC 4.4.1.13). Catalysed by cysteine-S-conjugate beta-lyase: AGREI_0647.
  3-Sulfino-L-alanine => 3-Sulfinylpyruvate. 3-Sulfino-L-alanine + 2-Oxoglutarate <=> 3-Sulfinylpyruvate + L-Glutamate (R02619, EC 2.6.1.1). Catalysed by aspartate aminotransferase: aspC (AGREI_0574).
  Mercaptopyruvate => Pyruvate. Mercaptopyruvate + Thioredoxin <=> Hydrogen sulfide + Pyruvate + Thioredoxin disulfide (R03105, EC 2.8.1.2). Catalysed by thiosulfate/3-mercaptopyruvate sulfurtransferase: sseA (AGREI_1627).
  L-Cysteine <=> Mercaptopyruvate. L-Cysteine + 2-Oxoglutarate <=> Mercaptopyruvate + Glutamate (R00896, EC 2.6.1.1). Catalysed by aspartate aminotransferase: aspC.
  L-Cysteate <=> 3-Sulfopyruvate. L-Cysteate + 2-Oxoglutarate <=> 3-Sulfopyruvate + L-Glutamate (R02433, EC 2.6.1.1). Catalysed by aspartate aminotransferase: aspC.
  L-Cystine => Thiocysteine. L-Cystine + H2O <=> Pyruvate + Ammonia + Thiocysteine (R02408, EC 4.4.1.13). Catalysed by cysteine-S-conjugate beta-lyase: AGREI_0647.
  L-Serine => Dehydroalanine. L-Serine <=> Dehydroalanine + H2O (R00590, EC 4.3.1.17). Catalysed by L-serine dehydratase: sdaA (AGREI_2169).
  O-Phospho-L-serine <=> 3-Phosphonooxypyruvate. O-Phospho-L-serine + 2-Oxoglutarate <=> 3-Phosphonooxypyruvate + L-Glutamate (R04173, EC 2.6.1.52). Catalysed by phosphoserine aminotransferase: serC (AGREI_2283).
  3-Phosphonooxypyruvate <=> 3-Phospho-D-glycerate. 3-Phospho-D-glycerate + NAD+ <=> 3-Phosphonooxypyruvate + NADH + H+ (R01513, EC 1.1.1.95). Catalysed by D-3-phosphoglycerate dehydrogenase / 2-oxoglutarate reductase: serA (AGREI_0905).
  O-Phospho-L-serine => L-Cysteine. O-Phospho-L-serine + Hydrogen sulfide <=> L-Cysteine + Orthophosphate (R07274, EC 2.5.1.47). Catalysed by cysteine synthase: cysK.

Modules complete in this genome:
  Cysteine biosynthesis, serine => cysteine (M00021)
  Methionine degradation (M00035)
  Methionine biosynthesis, aspartate => homoserine => methionine (M00017)
